AGORA2 Klebsiella pneumoniae ERR2221121: Nucleotide salvage pathway
Organism: Klebsiella pneumoniae ERR2221121
4 reactions and 4 genes.
Reactions are grouped by the subsystem they have in other AGORA2 strains.

1. Adenine Phosphoribosyltransferase, EC 2.4.2.7, 2.4.2.8
   Adenine + 5-Phospho-alpha-D-ribose 1-diphosphate -> AMP + Diphosphate  (cytoplasm)
   Genes: ERR2221121.contigs.RAST.CDS.2355

2. Guanine Phosphoribosyltransferase, EC 2.4.2.22, 2.4.2.7, 2.4.2.8
   Guanine + 5-Phospho-alpha-D-ribose 1-diphosphate -> GMP + Diphosphate  (cytoplasm)
   Genes: ERR2221121.contigs.RAST.CDS.1985 or ERR2221121.contigs.RAST.CDS.756

3. Hypoxanthine Phosphoribosyltransferase (Hypoxanthine), EC 2.4.2.8
   Hypoxanthine + 5-Phospho-alpha-D-ribose 1-diphosphate -> IMP + Diphosphate  (cytoplasm)
   Genes: ERR2221121.contigs.RAST.CDS.1985

4. uracil phosphoribosyltransferase, EC 2.4.2.9
   5-Phospho-alpha-D-ribose 1-diphosphate + uracil -> Diphosphate + UMP  (cytoplasm)
   Genes: unknown gene and ERR2221121.contigs.RAST.CDS.5444

Genes: ERR2221121.contigs.RAST.CDS.2355, ERR2221121.contigs.RAST.CDS.1985, ERR2221121.contigs.RAST.CDS.756, ERR2221121.contigs.RAST.CDS.5444